A KEGG organism pathway
Organism: Oncorhynchus nerka (sockeye salmon) (Eukaryotes > Animals > Fishes > other Teleostei)
Projected from a reference pathway through KEGG orthologs, so not all of it need apply to this organism.

Reactions:
  CMP-2-aminoethylphosphonate => Diacylglyceryl-2-aminoethylphosphonate. CMP-2-aminoethylphosphonate + 1,2-Diacyl-sn-glycerol <=> CMP + Diacylglyceryl-2-aminoethylphosphonate (R04920, EC 2.7.8.1). Catalysed by choline/ethanolamine phosphotransferase: 115102592, 115132076, 115142723, cept1b (115142920).
  N-Trimethyl-2-aminoethylphosphonate => CMP-N-trimethyl-2-aminoethylphosphonate. CTP + N-Trimethyl-2-aminoethylphosphonate <=> Diphosphate + CMP-N-trimethyl-2-aminoethylphosphonate (R02590, EC 2.7.7.15). Catalysed by choline-phosphate cytidylyltransferase: 115101404, pcyt1aa (115103226), 115105018, 115106786, 115114263, 115123209, 115135561.
  CMP-N-trimethyl-2-aminoethylphosphonate => Diacylglyceryl-N-trimethyl-2-aminoethylphosphonate. CMP-N-trimethyl-2-aminoethylphosphonate + 1,2-Diacyl-sn-glycerol <=> CMP + Diacylglyceryl-N-trimethyl-2-aminoethylphosphonate (R04922, EC 2.7.8.2). Catalysed by diacylglycerol cholinephosphotransferase: 115107060, 115133040; choline/ethanolamine phosphotransferase: 115102592, 115132076, 115142723, cept1b.

Compounds on the reference map, across all species:
Pyruvate; Acetate; Glycine; Formate; Phosphoenolpyruvate; Acetaldehyde; D-Ribose 5-phosphate; D-Ribose 1,5-bisphosphate; Methane; 3-Phosphonopyruvate; Phosphonoacetaldehyde; 2-Aminoethylphosphonate; L-Phosphinothricin; 2-Amino-3-phosphonopropanoate; CMP-2-aminoethylphosphonate; CMP-N-trimethyl-2-aminoethylphosphonate; Diacylglyceryl-2-aminoethylphosphonate; Diacylglyceryl-N-trimethyl-2-aminoethylphosphonate; Lipophosphonoglycan; (2-Amino-1-hydroxyethyl)phosphonate; N-Monomethyl-2-aminoethylphosphonate; N-Dimethyl-2-aminoethylphosphonate; Ceramide 2-aminoethylphosphonate; Phosphonoacetate; Ciliatocholate; 1-Carboxyvinyl carboxyphosphonate; 3-(Hydrohydroxyphosphoryl)pyruvate; 2-Hydroxyethylphosphonate; Hydroxymethylphosphonate; Phosphonoformate; Bialaphos; N-Trimethyl-2-aminoethylphosphonate; Rhizocticin B; 2-Oxo-4-phosphonobutanoate; FR 900098; Formylphosphonate; Rhizocticin A; Phosphonoformyl-CMP; 2-Phosphinomethylmalate; Deamino-alpha-keto-demethylphosphinothricin; N-Acetyldemethylphosphinothricin; N-Acetyldemethylphosphinothricin tripeptide; N-Acetylbialaphos; N-Acetylphosphinothricin; Rhizocticin C; Rhizocticin D; Demethylphosphinothricin; Methylphosphonate; alpha-D-Ribose 1-methylphosphonate 5-triphosphate; alpha-D-Ribose 1-methylphosphonate 5-phosphate; alpha-D-Ribose 1,2-cyclic phosphate 5-phosphate; D-Ribose 2,5-bisphosphate; 3-Phosphinomethylmalate; 2-Acetamidoethylphosphonate; N-Ethylacetamide; (R)-2-(Phosphonomethyl)malate; (1R)-(2-Amino-1-hydroxyethyl)phosphonate; (1S)-(2-Amino-1-hydroxyethyl)phosphonate

The pathway described above: Phosphonate and phosphinate metabolism - Oncorhynchus nerka (sockeye salmon)
KEGG pathway one00440
Class: Metabolism > Metabolism of other amino acids

Natural products containing carbon-phosphorous bonds, so-called C-P compounds, are derivatives of phosphonate and phosphinate with substitution of alkyl group for hydrogen of phosphorus-hydrogen bonds. C-P compounds have been found in many organisms, but only protists and bacteria, mostly Actinobacteria, have biosynthetic capacity. A common reaction in the biosynthetic pathway is C-P bond forming reaction from phosphoenolpyruvate (PEP) to phosphonopyruvate (PnPy) catalyzed by PEP phosphomutase. 2-Aminoethylphosphonate (AEP) is the most abundant C-P compound in the natural world. AEP derivatives include phosphonoprotein, phosphonoglycan, and phosphonolipid. Other known C-P compounds are bioactive substances used in medicine (antibiotics) and agriculture (herbicide) such as fosfomycin, FR-33289, rhizocticin, and bialaphos.

Related pathways:
  Glycolysis / Gluconeogenesis; Pentose phosphate pathway; Glycine, serine and threonine metabolism
